Menaquinone biosynthesis in Methylobacterium radiotolerans JCM 2831

Class: Quinol/quinone metabolism. Proteins placed by automatic annotation (unreviewed entries).

Sub-pathway: menaquinol from 1,4-dihydroxy-2-naphthoate
Step 2 of 2: demethylmenaquinone methyltransferase (EC 2.1.1.163); 2-methoxy-6-polyprenyl-1,4-benzoquinol methylase (EC 2.1.1.201). Genes: ubiE (Mrad2831_2670, B1M243)
  a 2-demethylmenaquinol + S-adenosyl-L-methionine = a menaquinol + S-adenosyl-L-homocysteine + H(+) [RHEA:42640]
  a 2-methoxy-6-(all-trans-polyprenyl)benzene-1,4-diol + S-adenosyl-L-methionine = a 5-methoxy-2-methyl-3-(all-trans-polyprenyl)benzene-1,4-diol + S-adenosyl-L-homocysteine + H(+) [RHEA:28286]
